Organism: Aquipseudomonas guryensis. Proteins placed by automatic annotation (unreviewed entries).

Sub-pathway: KDO(2)-lipid A from CMP-3-deoxy-D-manno-octulosonate and lipid IV(A)
Step 3 of 4: Kdo2-lipid IVA acyltransferase (EC 2.3.1.241). Genes: lpxL (H3H45_08385, A0A7W4H3A0)
  an alpha-Kdo-(2->4)-alpha-Kdo-(2->6)-lipid IVA + a fatty acyl-[ACP] = an alpha-Kdo-(2->4)-alpha-Kdo-(2->6)-(acyl)-lipid IVA + holo-[ACP] [RHEA:69396]

Not placed at a step:
Other members. Genes: acpP (H3H45_16350, A0A7W4DDZ3)

Pathway: KDO(2)-lipid A biosynthesis (glycolipid biosynthesis) in Aquipseudomonas guryensis.
